mannitol cycle in Scytosiphon promiscuus
Subsystem of 16bestgem Scytosiphon promiscuus MALE, a genome-scale metabolic model of Scytosiphon promiscuus. It holds 3 reactions and 8 genes.

1. D-Mannitol:NAD+ 2-oxidoreductase
   NAD+ + D-mannitol → keto-D-fructose + NADH + H+  (cytosol)
   Genes: (S_promiscuus_M_contig48_14011_1) or (S_promiscuus_M_contig57_15758_1)

2. RXN-14515
   keto-D-fructose → β-D-fructofuranose  (cytosol)

3. ATP:D-fructose 6-phosphotransferase
   β-D-fructofuranose + ATP → H+ + β-D-fructofuranose 6-phosphate + ADP  (cytosol)
   Genes: (S_promiscuus_M_contig5_14875_1) or (S_promiscuus_M_contig28_8276_1) or (S_promiscuus_M_contig13_2418_1 and S_promiscuus_M_contig13_2417_1) or (S_promiscuus_M_contig13_2417_1) or (S_promiscuus_M_contig2_4972_1) or (S_promiscuus_M_contig22_6559_1)

Genes: S_promiscuus_M_contig5_14875_1, S_promiscuus_M_contig28_8276_1, S_promiscuus_M_contig13_2418_1, S_promiscuus_M_contig13_2417_1, S_promiscuus_M_contig2_4972_1, S_promiscuus_M_contig22_6559_1, S_promiscuus_M_contig48_14011_1, S_promiscuus_M_contig57_15758_1